Pentose phosphate pathway - Clostridium estertheticum
KEGG pathway ceu00030
Organism: Clostridium estertheticum (Prokaryotes > Bacteria > Clostridia > Clostridium)
Genes are placed on KEGG's reference pathway by orthology. The organism may not use every step.
Class: Metabolism > Carbohydrate metabolism

The pentose phosphate pathway is a process of glucose turnover that produces NADPH as reducing equivalents and pentoses as essential parts of nucleotides. There are two different phases in the pathway. One is irreversible oxidative phase in which glucose-6P is converted to ribulose-5P by oxidative decarboxylation, and NADPH is generated. The other is reversible non-oxidative phase in which phosphorylated sugars are interconverted to generate xylulose-5P, ribulose-5P, and ribose-5P. Phosphoribosyl pyrophosphate (PRPP) formed from ribose-5P is an activated compound used in the biosynthesis of histidine and purine/pyrimidine nucleotides. This pathway map also shows the Entner-Doudoroff pathway where 6-P-gluconate is dehydrated and then cleaved into pyruvate and glyceraldehyde-3P.

Pentose phosphate pathway, non-oxidative phase, fructose-6P => ribose-5P (module M00007, complete in this genome):
1. D-Fructose 6-phosphate + D-Glyceraldehyde 3-phosphate <=> D-Erythrose 4-phosphate + D-Xylulose 5-phosphate (R01067, EC 2.2.1.1). Catalysed by transketolase: A7L45_05285, A7L45_08820.
2. D-Erythrose 4-phosphate + D-Fructose 6-phosphate <=> Sedoheptulose 7-phosphate + D-Glyceraldehyde 3-phosphate. Sedoheptulose 7-phosphate + D-Glyceraldehyde 3-phosphate <=> D-Erythrose 4-phosphate + D-Fructose 6-phosphate (R08575, EC 2.2.1.2). Catalysed by transaldolase: A7L45_04900.
3. Sedoheptulose 7-phosphate + D-Glyceraldehyde 3-phosphate <=> D-Ribose 5-phosphate + D-Xylulose 5-phosphate (R01641, EC 2.2.1.1). Catalysed by transketolase: A7L45_05285, A7L45_08820.
4. D-Xylulose 5-phosphate <=> D-Ribulose 5-phosphate. D-Ribulose 5-phosphate <=> D-Xylulose 5-phosphate (R01529, EC 5.1.3.1). Catalysed by ribulose-phosphate 3-epimerase: A7L45_13240.
5. D-Ribulose 5-phosphate <=> D-Ribose 5-phosphate. D-Ribose 5-phosphate <=> D-Ribulose 5-phosphate (R01056, EC 5.3.1.6). Catalysed by ribose 5-phosphate isomerase B: A7L45_01140, A7L45_03285.

Pentose phosphate pathway (Pentose phosphate cycle) (module M00004, partly present):
1. beta-D-Glucose 6-phosphate => D-Glucono-1,5-lactone 6-phosphate. beta-D-Glucose 6-phosphate + NADP+ <=> D-Glucono-1,5-lactone 6-phosphate + NADPH + H+ (R02736, EC 1.1.1.363, 1.1.1.49). Catalysed by glucose-6-phosphate 1-dehydrogenase: A7L45_06320. Alternatively: beta-D-Glucose 6-phosphate + NAD+ <=> D-Glucono-1,5-lactone 6-phosphate + NADH + H+ (R10907, EC 1.1.1.363). Catalysed by glucose-6-phosphate 1-dehydrogenase: A7L45_06320.
2. D-Glucono-1,5-lactone 6-phosphate => 6-Phospho-D-gluconate. Reaction R02035. No gene is listed for this step.
3. 6-Phospho-D-gluconate => D-Ribulose 5-phosphate. 6-Phospho-D-gluconate + NADP+ <=> D-Ribulose 5-phosphate + CO2 + NADPH + H+ (R01528, EC 1.1.1.44). Catalysed by 6-phosphogluconate dehydrogenase: A7L45_06755. Alternatively: 6-Phospho-D-gluconate + NAD+ <=> D-Ribulose 5-phosphate + CO2 + NADH + H+ (R10221, EC 1.1.1.343). Catalysed by 6-phosphogluconate dehydrogenase: A7L45_06755.
4. D-Ribulose 5-phosphate <=> D-Xylulose 5-phosphate. Reaction R01529 (A7L45_13240), as in step 4 of module M00007.
5. From the product of step 3: D-Ribulose 5-phosphate <=> D-Ribose 5-phosphate. Reaction R01056 (A7L45_01140, A7L45_03285), as in step 5 of module M00007.
6. D-Ribose 5-phosphate + D-Xylulose 5-phosphate <=> Sedoheptulose 7-phosphate + D-Glyceraldehyde 3-phosphate. Reaction R01641 (A7L45_05285, A7L45_08820), as in step 3 of module M00007.
7. Sedoheptulose 7-phosphate + D-Glyceraldehyde 3-phosphate <=> D-Erythrose 4-phosphate + D-Fructose 6-phosphate. Reaction R08575 (A7L45_04900), as in step 2 of module M00007.
8. D-Erythrose 4-phosphate + D-Xylulose 5-phosphate <=> D-Fructose 6-phosphate + D-Glyceraldehyde 3-phosphate. Reaction R01067 (A7L45_05285, A7L45_08820), as in step 1 of module M00007.
9. D-Fructose 6-phosphate <=> alpha-D-Glucose 6-phosphate. alpha-D-Glucose 6-phosphate <=> D-Fructose 6-phosphate (R13199, EC 5.3.1.9). Catalysed by glucose-6-phosphate isomerase: A7L45_01545.
10. alpha-D-Glucose 6-phosphate <=> beta-D-Glucose 6-phosphate (R02739, EC 5.3.1.9). Catalysed by glucose-6-phosphate isomerase: A7L45_01545.

Formaldehyde assimilation, ribulose monophosphate pathway (module M00345, partly present):
1. D-Ribulose 5-phosphate + Formaldehyde <=> D-arabino-Hex-3-ulose 6-phosphate. Reaction R05338. No gene is listed for this step.
2. D-arabino-Hex-3-ulose 6-phosphate <=> D-Fructose 6-phosphate. Reaction R05339. No gene is listed for this step.
3. D-Fructose 6-phosphate => D-Fructose 1,6-bisphosphate. ATP + D-Fructose 6-phosphate <=> ADP + D-Fructose 1,6-bisphosphate (R00756, EC 2.7.1.11). Catalysed by 6-phosphofructokinase 1: A7L45_19900; ATP-dependent phosphofructokinase / diphosphate-dependent phosphofructokinase: A7L45_06635, A7L45_15885.
4. D-Fructose 1,6-bisphosphate <=> D-Glyceraldehyde 3-phosphate. D-Fructose 1,6-bisphosphate <=> Glycerone phosphate + D-Glyceraldehyde 3-phosphate (R01068, EC 4.1.2.13). Catalysed by fructose-bisphosphate aldolase, class I: A7L45_17645; fructose-bisphosphate aldolase, class II: A7L45_09115, A7L45_19615.

Further reactions:
  2-Dehydro-3-deoxy-6-phospho-D-gluconate <=> D-Glyceraldehyde 3-phosphate + Pyruvate (R05605, EC 4.1.2.14). Catalysed by 2-dehydro-3-deoxyphosphogluconate aldolase / (4S)-4-hydroxy-2-oxoglutarate aldolase: A7L45_06675.
  D-Ribose 5-phosphate <=> 5-Phospho-alpha-D-ribose 1-diphosphate. ATP + D-Ribose 5-phosphate <=> AMP + 5-Phospho-alpha-D-ribose 1-diphosphate (R01049, EC 2.7.6.1). Catalysed by ribose-phosphate pyrophosphokinase: A7L45_21325.
  2-Dehydro-3-deoxy-D-gluconate => 2-Dehydro-3-deoxy-6-phospho-D-gluconate. ATP + 2-Dehydro-3-deoxy-D-gluconate <=> ADP + 2-Dehydro-3-deoxy-6-phospho-D-gluconate (R01541, EC 2.7.1.45). Catalysed by 2-dehydro-3-deoxygluconokinase: A7L45_06680, A7L45_06685, A7L45_07275.
  D-Fructose 6-phosphate <=> D-Fructose 1,6-bisphosphate. Diphosphate + D-Fructose 6-phosphate <=> Orthophosphate + D-Fructose 1,6-bisphosphate (R00764, EC 2.7.1.90). Catalysed by ATP-dependent phosphofructokinase / diphosphate-dependent phosphofructokinase: A7L45_06635, A7L45_15885.
  D-Fructose 1,6-bisphosphate => D-Fructose 6-phosphate. D-Fructose 1,6-bisphosphate + H2O <=> D-Fructose 6-phosphate + Orthophosphate (R00762, EC 3.1.3.11). Catalysed by fructose-1,6-bisphosphatase III: A7L45_01440.
  alpha-D-Glucose 6-phosphate <=> beta-D-Fructose 6-phosphate (R02740, EC 5.3.1.9). Catalysed by glucose-6-phosphate isomerase: A7L45_01545.
  D-Ribose <=> D-Ribose 5-phosphate. ATP + D-Ribose <=> ADP + D-Ribose 5-phosphate (R01051, EC 2.7.1.15). Catalysed by ribokinase: A7L45_18515.
  alpha-D-Ribose 1-phosphate <=> D-Ribose 5-phosphate (R01057, EC 5.4.2.2, 5.4.2.7). Catalysed by phosphoglucomutase: A7L45_12185, A7L45_20360; phosphopentomutase: A7L45_08940.
  2-Deoxy-D-ribose 1-phosphate <=> 2-Deoxy-D-ribose 5-phosphate (R02749, EC 5.4.2.7). Catalysed by phosphopentomutase: A7L45_08940.
  2-Deoxy-D-ribose 5-phosphate <=> D-Glyceraldehyde 3-phosphate. 2-Deoxy-D-ribose 5-phosphate <=> D-Glyceraldehyde 3-phosphate + Acetaldehyde (R01066, EC 4.1.2.4). Catalysed by deoxyribose-phosphate aldolase: A7L45_08930.
  Deoxyribose <=> 2-Deoxy-D-ribose 5-phosphate. 2-Deoxy-D-ribose 5-phosphate + ADP <=> Deoxyribose + ATP (R02750, EC 2.7.1.15). Catalysed by ribokinase: A7L45_18515.

Modules complete in this genome:
  Glucuronate degradation, glucuronate => pyruvate + glyceraldehyde-3P (M00061)
  PRPP biosynthesis, ribose-5P => PRPP (M00005)
  Pentose phosphate pathway, non-oxidative phase, fructose-6P => ribose-5P (M00007)
  Galacturonate degradation, bacteria, galacturonate => pyruvate + glyceraldehyde-3P (M00631)
